A KEGG organism pathway
Organism: Parasphingorhabdus cellanae (Prokaryotes > Bacteria > Alphaproteobacteria > Parasphingorhabdus)
Projected from a reference pathway through KEGG orthologs, so not all of it need apply to this organism.
Only part of this genome's gene assignments is listed here.

## Genes
* dnaK (J4G78_14585): molecular chaperone DnaK [K04043]
* groL (J4G78_11740): chaperonin GroEL [K04077; EC 5.6.1.7]

Name of this pathway: Integrated stress response (ISR) signaling pathway - Parasphingorhabdus cellanae
KEGG pathway parj04156
Class: Cellular Processes > Cell growth and death
